Organism: Dioscorea dumetorum
Source: MapMan bin assignment (PLAZA 5.0)

Genes assigned to this bin (2):
- DDU584G0019
- DDU689G0498

MapMan bin: Amino acid metabolism > biosynthesis > pyruvate family > pyruvate-derived amino acids > dihydroxy-acid dehydratase
Identifier: 4.1.3.2.3
Parent bin: Amino acid metabolism > biosynthesis > pyruvate family > pyruvate-derived amino acids
